Nitrogen metabolism - Enterococcus casseliflavus
KEGG pathway ecas00910
Organism: Enterococcus casseliflavus (Prokaryotes > Bacteria > Bacilli > Enterococcus)
Genes are placed on KEGG's reference pathway by orthology. The organism may not use every step.
Class: Metabolism > Energy metabolism

Reactions
- Carbamoyl phosphate => Carbamate. ATP + Carbamate <=> ADP + Carbamoyl phosphate (R01395, EC 2.7.2.2). Catalysed by carbamate kinase: ECBG_00219, ECBG_00231, ECBG_03143.
- Ammonia => L-Glutamine. ATP + L-Glutamate + Ammonia <=> ADP + Orthophosphate + L-Glutamine (R00253, EC 6.3.1.2). Catalysed by glutamine synthetase: ECBG_00046.
- L-Glutamate <=> Ammonia. L-Glutamate + NADP+ + H2O <=> 2-Oxoglutarate + Ammonia + NADPH + H+ (R00248, EC 1.4.1.13, 1.4.1.4). Catalysed by glutamate dehydrogenase (NADP+): ECBG_02928; glutamate synthase (NADPH) large chain: ECBG_02843; glutamate synthase (NADPH) small chain: ECBG_02844.
- L-Glutamine => L-Glutamate. 2 L-Glutamate + NADP+ <=> L-Glutamine + 2-Oxoglutarate + NADPH + H+ (R00114, EC 1.4.1.13). Catalysed by glutamate synthase (NADPH) large chain: ECBG_02843; glutamate synthase (NADPH) small chain: ECBG_02844.
- CO2 => HCO3-. HCO3- + H+ <=> CO2 + H2O (R10092, EC 4.2.1.1). Catalysed by carbonic anhydrase: ECBG_00985; carbonic anhydrase: ECBG_00039.
